Acetyl-CoA biosynthesis in Parathermosynechococcus lividus PCC 6715

Class: Metabolic intermediate biosynthesis. Proteins placed by automatic annotation (unreviewed entries).

Sub-pathway: acetyl-CoA from acetate
Step 1 of 2: acetate kinase (EC 2.7.2.1). Genes: ackA (BRW62_06905, A0A2D2Q5M1)
  acetate + ATP = acetyl phosphate + ADP [RHEA:11352]
